Organism: Elaeis guineensis
Source: MapMan bin assignment (PLAZA 5.0)

Small subunit (1):
p5.00_sc00335_p0003

Large subunit (3):
p5.00_sc00126_p0087, p5.00_sc00003_p0270, p5.00_sc00460_p0003

MapMan bin: RNA biosynthesis > RNA polymerase III-dependent transcription > TFIIIf transcription factor heterodimer
Identifier: 15.4.6
Parent bin: RNA biosynthesis > RNA polymerase III-dependent transcription
Child terms with annotated genes: RNA biosynthesis > RNA polymerase III-dependent transcription > TFIIIf transcription factor heterodimer > small subunit (1); RNA biosynthesis > RNA polymerase III-dependent transcription > TFIIIf transcription factor heterodimer > large subunit (3)
